Organism: Taeniopygia guttata. Proteins placed by automatic annotation (unreviewed entries).

Member. Genes: INPP4A (H0ZIY7)
  1D-myo-inositol 3,4-bisphosphate + H2O = 1D-myo-inositol 3-phosphate + phosphate [RHEA:43388]
  1D-myo-inositol 1,3,4-trisphosphate + H2O = 1D-myo-inositol 1,3-bisphosphate + phosphate [RHEA:43392]
Member. Genes: INPP4A (A0A674H301)
  1D-myo-inositol 1,3,4-trisphosphate + H2O = 1D-myo-inositol 1,3-bisphosphate + phosphate [RHEA:43392]
  1D-myo-inositol 3,4-bisphosphate + H2O = 1D-myo-inositol 3-phosphate + phosphate [RHEA:43388]

Pathway: phosphatidylinositol signaling pathway (signal transduction) in Taeniopygia guttata.
